EMBL GEMs Zhouia amylolytica CGMCC 1 6114: Purine and Pyrimidine Biosynthesis
Organism: Zhouia amylolytica CGMCC 1 6114
23 reactions and 21 genes.
The model file names no subsystems; reactions are grouped by the subsystem or pathway that their identifiers have in BiGG, VMH, KEGG or MetaCyc, so a group may be only a fragment of its pathway.

reaction | equation | compartment | EC | gene rule | PMID
ADSS: Adenylosuccinate synthase | L-Aspartate + GTP + IMP => N6-(1,2-Dicarboxyethyl)-AMP + GDP + 2 H+ + Phosphate | cytosol | 6.3.4.4 | WP_074976764.1 | -
ADSL1r: Adenylsuccinate lyase | N6-(1,2-Dicarboxyethyl)-AMP <=> AMP + Fumarate | cytosol | 4.3.2.2 | WP_038264726.1 | -
ADSL2r: Adenylosuccinate lyase | (S)-2-[5-Amino-1-(5-phospho-D-ribosyl)imidazole-4-carboxamido]succinate <=> 5-Amino-1-(5-Phospho-D-ribosyl)imidazole-4-carboxamide + Fumarate | cytosol | 4.3.2.2 | WP_038264726.1 | -
AICART: Phosphoribosylaminoimidazolecarboxamide formyltransferase | 10-Formyltetrahydrofolate + 5-Amino-1-(5-Phospho-D-ribosyl)imidazole-4-carboxamide <=> 5-Formamido-1-(5-phospho-D-ribosyl)imidazole-4-carboxamide + 5,6,7,8-Tetrahydrofolate | cytosol | 2.1.2.3 | WP_038268947.1 | -
IMPC: IMP cyclohydrolase | H2O + IMP <=> 5-Formamido-1-(5-phospho-D-ribosyl)imidazole-4-carboxamide | cytosol | 3.5.4.10 | WP_038268947.1 | -
GARFT: Phosphoribosylglycinamide formyltransferase | 10-Formyltetrahydrofolate + N1-(5-Phospho-D-ribosyl)glycinamide <=> N2-Formyl-N1-(5-phospho-D-ribosyl)glycinamide + H+ + 5,6,7,8-Tetrahydrofolate | cytosol | 2.1.2.2 | WP_038267565.1 | -
PRFGS: Phosphoribosylformylglycinamidine synthase | ATP + N2-Formyl-N1-(5-phospho-D-ribosyl)glycinamide + L-Glutamine + H2O => ADP + 2-(Formamido)-N1-(5-phospho-D-ribosyl)acetamidine + L-Glutamate + H+ + Phosphate | cytosol | 6.3.5.3 | WP_074976888.1 or WP_074979414.1 | -
PRAIS: Phosphoribosylaminoimidazole synthase | ATP + 2-(Formamido)-N1-(5-phospho-D-ribosyl)acetamidine => ADP + 5-amino-1-(5-phospho-D-ribosyl)imidazole + 2 H+ + Phosphate | cytosol | 6.3.3.1 | WP_074976566.1 or WP_074977679.1 | -
ASPCT: Aspartate carbamoyltransferase | L-Aspartate + Carbamoyl phosphate => N-Carbamoyl-L-aspartate + H+ + Phosphate | cytosol | 2.1.3.2 | WP_038262222.1 | -
DHORTS: Dihydroorotase | (S)-Dihydroorotate + H2O <=> N-Carbamoyl-L-aspartate + H+ | cytosol | 3.5.2.3 | WP_074976273.1 or WP_074979190.1 | -
CTPS2: CTP synthase (glutamine) | ATP + L-Glutamine + H2O + UTP => ADP + CTP + L-Glutamate + 2 H+ + Phosphate | cytosol | 6.3.4.2 | WP_038261545.1 | -
DHORD2: Dihydoorotic acid dehydrogenase (quinone8) | (S)-Dihydroorotate + Ubiquinone-8 => Orotate + Ubiquinol-8 | cytosol | - | WP_038261505.1 | -
ORPT: Orotate phosphoribosyltransferase | Orotidine 5'-phosphate + Diphosphate <=> Orotate + 5-Phospho-alpha-D-ribose 1-diphosphate | cytosol | 2.4.2.10 | WP_038261130.1 | -
GLUPRT: Glutamine phosphoribosyldiphosphate amidotransferase | L-Glutamine + H2O + 5-Phospho-alpha-D-ribose 1-diphosphate => L-Glutamate + Diphosphate + 5-Phospho-beta-D-ribosylamine | cytosol | 2.4.2.14 | WP_074978015.1 | -
PRAGSr: Phosphoribosylglycinamide synthase | ATP + Glycine + 5-Phospho-beta-D-ribosylamine <=> ADP + N1-(5-Phospho-D-ribosyl)glycinamide + H+ + Phosphate | cytosol | 6.3.4.13 | WP_074976566.1 | -
DHORD5: Dihydroorotic acid (menaquinone-8) | (S)-Dihydroorotate + Menaquinone 8 => Menaquinol 8 + Orotate | cytosol | - | WP_038261505.1 | -
DHORDi: Dihydoorotic acid dehydrogenase  irreversible | (S)-Dihydroorotate + O2 => Hydrogen peroxide + Orotate | cytosol | 1.3.99.11 | WP_038261505.1 | -
IMPD: IMP dehydrogenase | H2O + IMP + NAD+ => H+ + NADH + Xanthosine 5'-phosphate | cytosol | 1.1.1.205 | WP_074978606.1 or WP_074979528.1 | -
GMPS: GMP synthase | ATP + Ammonium + Xanthosine 5'-phosphate => AMP + GMP + 2 H+ + Diphosphate | cytosol | 6.3.5.2 | WP_074979535.1 | -
GK2: Guanylate kinase  GMPdATP | DATP + GMP <=> DADP + GDP | cytosol | 2.7.4.8 | WP_038267222.1 | -
GMPS2: GMP synthase | ATP + L-Glutamine + H2O + Xanthosine 5'-phosphate => AMP + L-Glutamate + GMP + 2 H+ + Diphosphate | cytosol | 6.3.5.2 | WP_074979535.1 | -
OMPDC: Orotidine-5'-phosphate decarboxylase | H+ + Orotidine 5'-phosphate => CO2 + UMP | cytosol | 4.1.1.23 | WP_074977685.1 | -
PRASCSi: Phosphoribosylaminoimidazolesuccinocarboxamide synthase | 5-amino-1-(5-phospho-D-ribosyl)imidazole-4-carboxylate + L-Aspartate + ATP => (S)-2-[5-Amino-1-(5-phospho-D-ribosyl)imidazole-4-carboxamido]succinate + ADP + H+ + Phosphate | cytosol | 6.3.2.6 | WP_074978538.1 | -

Genes: WP_038264726.1, WP_074976764.1, WP_038268947.1, WP_038262222.1, WP_038261545.1, WP_038261505.1, WP_074976273.1, WP_074979190.1, WP_038267565.1, WP_038267222.1, WP_074978015.1, WP_074979535.1, WP_074978606.1, WP_074979528.1, WP_074977685.1, WP_038261130.1, WP_074976566.1, WP_074977679.1, WP_074978538.1, WP_074976888.1, WP_074979414.1